A KEGG organism pathway
Organism: Kwoniella botswanensis (Eukaryotes > Fungi > Basidiomycetes > Tremellomycetes)
Derived from the reference map by orthology, which does not show that the pathway is active here.
Only part of this genome's gene assignments is listed here.

Reactions
* OPC8-CoA => trans-2-Enoyl-OPC8-CoA. OPC8-CoA + FAD <=> trans-2-Enoyl-OPC8-CoA + FADH2 (R07888, EC 1.3.3.6). Catalysed by acyl-CoA oxidase: L199_006851 (90017835).
* 3-Oxo-OPC8-CoA => OPC6-CoA. OPC6-CoA + Acetyl-CoA <=> CoA + 3-Oxo-OPC8-CoA (R07891, EC 2.3.1.16). Catalysed by acetyl-CoA acyltransferase 1: L199_002491 (90013478).
* OPC6-CoA => trans-2-Enoyl-OPC6-CoA. OPC6-CoA + FAD <=> trans-2-Enoyl-OPC6-CoA + FADH2 (R07892, EC 1.3.3.6). Catalysed by acyl-CoA oxidase: L199_006851.
* 3-Oxo-OPC6-CoA => OPC4-CoA. OPC4-CoA + Acetyl-CoA <=> CoA + 3-Oxo-OPC6-CoA (R07895, EC 2.3.1.16). Catalysed by acetyl-CoA acyltransferase 1: L199_002491.
* OPC4-CoA => trans-2-Enoyl-OPC4-CoA. OPC4-CoA + FAD <=> trans-2-Enoyl-OPC4-CoA + FADH2 (R07896, EC 1.3.3.6). Catalysed by acyl-CoA oxidase: L199_006851.
* 3-Oxo-OPC4-CoA => (+)-7-Isojasmonic acid CoA. (+)-7-Isojasmonic acid CoA + Acetyl-CoA <=> CoA + 3-Oxo-OPC4-CoA (R07899, EC 2.3.1.16). Catalysed by acetyl-CoA acyltransferase 1: L199_002491.

This pathway is alpha-Linolenic acid metabolism - Kwoniella botswanensis.
KEGG pathway kbo00592
Class: Metabolism > Lipid metabolism
